# Cell cycle organisation > mitosis and meiosis > metaphase to anaphase transition > Anaphase-Promoting Complex/Cyclosome (APC/C)-dependent ubiquitination > regulatory protein (OSD1/UVI4)

Organism: Cenchrus purpureus
Source: MapMan bin assignment (PLAZA 5.0)

Genes assigned to this bin (4):
- GWHGAORA022628
- GWHGAORA031469
- GWHGAORA059646
- GWHGAORA062010

Identifier: 13.3.3.1.5
Parent bin: Cell cycle organisation > mitosis and meiosis > metaphase to anaphase transition > Anaphase-Promoting Complex/Cyclosome (APC/C)-dependent ubiquitination
